# Riboflavin metabolism - Nocardiopsis akebiae
KEGG pathway nake00740
Organism: Nocardiopsis akebiae (Prokaryotes > Bacteria > Actinomycetota > Nocardiopsis)
Derived from the reference map by orthology, which does not show that the pathway is active here.
Class: Metabolism > Metabolism of cofactors and vitamins

## Riboflavin biosynthesis, plants and bacteria, GTP => riboflavin/FMN/FAD (module M00125, complete in this genome)
1) GTP => 2,5-Diamino-6-(5-phospho-D-ribosylamino)pyrimidin-4(3H)-one. GTP + 4 H2O <=> Formate + 2,5-Diamino-6-(5-phospho-D-ribosylamino)pyrimidin-4(3H)-one + 2 Orthophosphate (R00425, EC 3.5.4.25). Catalysed by 3,4-dihydroxy 2-butanone 4-phosphate synthase / GTP cyclohydrolase II: KGD83_21305.
2) 2,5-Diamino-6-(5-phospho-D-ribosylamino)pyrimidin-4(3H)-one => 5-Amino-6-(5'-phosphoribosylamino)uracil. 2,5-Diamino-6-(5-phospho-D-ribosylamino)pyrimidin-4(3H)-one + H2O <=> 5-Amino-6-(5'-phosphoribosylamino)uracil + Ammonia (R03459, EC 3.5.4.26). Catalysed by diaminohydroxyphosphoribosylaminopyrimidine deaminase / 5-amino-6-(5-phosphoribosylamino)uracil reductase: KGD83_21885.
3) 5-Amino-6-(5'-phosphoribosylamino)uracil => 5-Amino-6-(5'-phospho-D-ribitylamino)uracil. 5-Amino-6-(5'-phospho-D-ribitylamino)uracil + NADP+ <=> 5-Amino-6-(5'-phosphoribosylamino)uracil + NADPH + H+ (R03458, EC 1.1.1.193). Catalysed by diaminohydroxyphosphoribosylaminopyrimidine deaminase / 5-amino-6-(5-phosphoribosylamino)uracil reductase: KGD83_21885.
4) 5-Amino-6-(5'-phospho-D-ribitylamino)uracil => 5-Amino-6-(1-D-ribitylamino)uracil. 5-Amino-6-(5'-phospho-D-ribitylamino)uracil + H2O <=> 5-Amino-6-(1-D-ribitylamino)uracil + Orthophosphate (R07280, EC 3.1.3.104). Catalysed by FMN hydrolase / 5-amino-6-(5-phospho-D-ribitylamino)uracil phosphatase: KGD83_08975.
5) New starting compound: D-Ribulose 5-phosphate => L-3,4-Dihydroxybutan-2-one 4-phosphate. D-Ribulose 5-phosphate <=> L-3,4-Dihydroxybutan-2-one 4-phosphate + Formate (R07281, EC 4.1.99.12). Catalysed by 3,4-dihydroxy 2-butanone 4-phosphate synthase / GTP cyclohydrolase II: KGD83_21305.
6) 5-Amino-6-(1-D-ribitylamino)uracil + L-3,4-Dihydroxybutan-2-one 4-phosphate => 6,7-Dimethyl-8-(D-ribityl)lumazine. 5-Amino-6-(1-D-ribitylamino)uracil + L-3,4-Dihydroxybutan-2-one 4-phosphate <=> 6,7-Dimethyl-8-(D-ribityl)lumazine + 2 H2O + Orthophosphate (R04457, EC 2.5.1.78). Catalysed by 6,7-dimethyl-8-ribityllumazine synthase: KGD83_21300.
7) 6,7-Dimethyl-8-(D-ribityl)lumazine => Riboflavin. 2 6,7-Dimethyl-8-(D-ribityl)lumazine <=> Riboflavin + 5-Amino-6-(1-D-ribitylamino)uracil (R00066, EC 2.5.1.9). Catalysed by riboflavin synthase: KGD83_21310.
8) Riboflavin => FMN. ATP + Riboflavin <=> ADP + FMN (R00549, EC 2.7.1.26). Catalysed by riboflavin kinase / FMN adenylyltransferase: KGD83_07265.
9) FMN => FAD. ATP + FMN <=> Diphosphate + FAD (R00161, EC 2.7.7.2). Catalysed by riboflavin kinase / FMN adenylyltransferase: KGD83_07265.

## Further reactions
* FMN => Riboflavin. FMN + H2O <=> Riboflavin + Orthophosphate (R00548, EC 3.1.3.102). Catalysed by FMN hydrolase / 5-amino-6-(5-phospho-D-ribitylamino)uracil phosphatase: KGD83_08975.
* FMN => Reduced FMN. Reduced FMN + NADP+ <=> FMN + NADPH + H+ (R05706, EC 1.5.1.38). Catalysed by FMN reductase: KGD83_06645, KGD83_13275.

## Modules complete in this genome
* Riboflavin biosynthesis, plants and bacteria, GTP => riboflavin/FMN/FAD (M00125)
